Quinolate metabolism in Alectura lathami

Class: Secondary metabolite metabolism. Proteins placed by automatic annotation (unreviewed entries).

Member: aminocarboxymuconate-semialdehyde decarboxylase (EC 4.1.1.45). Genes: Acmsd (ALELAT_R13476, A0A7L0W715)
  (2Z,4Z)-2-amino-3-carboxymuconate 6-semialdehyde + H(+) = 2-aminomuconate 6-semialdehyde + CO2 [RHEA:16557]
